# Glycerophospholipid metabolism - Patella vulgata (common limpet)
KEGG pathway pvul00564
Organism: Patella vulgata (common limpet) (Eukaryotes > Animals > other Protostomes > Mollusks)
Genes are placed on KEGG's reference pathway by orthology. The organism may not use every step.
Only part of this genome's gene assignments is listed here.
Class: Metabolism > Lipid metabolism

Phosphatidylcholine (PC) biosynthesis, choline => PC (module M00090, complete in this genome)
(1) Choline => Choline phosphate. ATP + Choline <=> ADP + Choline phosphate (R01021, EC 2.7.1.32). Catalysed by choline/ethanolamine kinase: 126825611.
(2) Choline phosphate => CDP-choline. CTP + Choline phosphate <=> Diphosphate + CDP-choline (R01890, EC 2.7.7.15). Catalysed by choline-phosphate cytidylyltransferase: 126828861.
(3) CDP-choline => Phosphatidylcholine. CDP-choline + 1,2-Diacyl-sn-glycerol <=> CMP + Phosphatidylcholine (R01321, EC 2.7.8.2). Catalysed by choline/ethanolamine phosphotransferase: 126823839.

Phosphatidylcholine (PC) biosynthesis, PE => PC (module M00091, complete in this genome)
(1) Phosphatidylethanolamine => Phosphatidyl-N-methylethanolamine. S-Adenosyl-L-methionine + Phosphatidylethanolamine <=> S-Adenosyl-L-homocysteine + Phosphatidyl-N-methylethanolamine (R02056, EC 2.1.1.17). Catalysed by phosphatidylethanolamine/phosphatidyl-N-methylethanolamine N-methyltransferase: 126823304.
(2) Phosphatidyl-N-methylethanolamine => Phosphatidyl-N-dimethylethanolamine. S-Adenosyl-L-methionine + Phosphatidyl-N-methylethanolamine <=> S-Adenosyl-L-homocysteine + Phosphatidyl-N-dimethylethanolamine (R03424, EC 2.1.1.71). Catalysed by phosphatidylethanolamine/phosphatidyl-N-methylethanolamine N-methyltransferase: 126823304.
(3) Phosphatidyl-N-dimethylethanolamine => Phosphatidylcholine. S-Adenosyl-L-methionine + Phosphatidyl-N-dimethylethanolamine <=> S-Adenosyl-L-homocysteine + Phosphatidylcholine (R01320, EC 2.1.1.71). Catalysed by phosphatidylethanolamine/phosphatidyl-N-methylethanolamine N-methyltransferase: 126823304.

Phosphatidylethanolamine (PE) biosynthesis, ethanolamine => PE (module M00092, complete in this genome)
(1) Ethanolamine => Ethanolamine phosphate. ATP + Ethanolamine <=> ADP + Ethanolamine phosphate (R01468, EC 2.7.1.82). Catalysed by ethanolamine kinase: 126823253; choline/ethanolamine kinase: 126825611.
(2) Ethanolamine phosphate => CDP-ethanolamine. CTP + Ethanolamine phosphate <=> Diphosphate + CDP-ethanolamine (R02038, EC 2.7.7.14). Catalysed by ethanolamine-phosphate cytidylyltransferase: 126810106.
(3) CDP-ethanolamine => Phosphatidylethanolamine. CDP-ethanolamine + 1,2-Diacyl-sn-glycerol <=> CMP + Phosphatidylethanolamine (R02057, EC 2.7.8.1). Catalysed by ethanolaminephosphotransferase: 126818744; choline/ethanolamine phosphotransferase: 126823839.

Phosphatidylethanolamine (PE) biosynthesis, PA => PS => PE (module M00093, partly present)
(1) Phosphatidate => CDP-diacylglycerol. CTP + Phosphatidate <=> Diphosphate + CDP-diacylglycerol (R01799, EC 2.7.7.41). Catalysed by phosphatidate cytidylyltransferase: 126811814.
(2) CDP-diacylglycerol => Phosphatidylserine. Reaction R01800.
(3) Phosphatidylserine => Phosphatidylethanolamine. Phosphatidylserine <=> Phosphatidylethanolamine + CO2 (R02055, EC 4.1.1.65). Catalysed by phosphatidylserine decarboxylase: 126825153.

Further reactions
* Choline => Acetylcholine. Acetyl-CoA + Choline <=> CoA + Acetylcholine (R01023, EC 2.3.1.6). Catalysed by choline O-acetyltransferase: 126811076.
* Acetylcholine => Choline. Acetylcholine + H2O <=> Choline + Acetate (R01026, EC 3.1.1.7). Catalysed by acetylcholinesterase: 126817827.
* Phosphatidylcholine => Phosphatidate. Phosphatidylcholine + H2O <=> Phosphatidate + Choline (R01310, EC 3.1.4.4). Catalysed by phospholipase D1/2: 126809697; phospholipase D3/4: 126821120.
* Phosphatidate => 1,2-Diacyl-sn-glycerol. Phosphatidate + H2O <=> 1,2-Diacyl-sn-glycerol + Orthophosphate (R02239, EC 3.1.3.4). Catalysed by phospholipid phosphatase: 126820324; phosphatidate phosphatase LPIN: 126824107; diacylglycerol diphosphate phosphatase / phosphatidate phosphatase: 126814784.
* Phosphatidylcholine => 1-Acyl-sn-glycero-3-phosphocholine. Phosphatidylcholine + H2O <=> 1-Acyl-sn-glycero-3-phosphocholine + Fatty acid (R01315, EC 3.1.1.4). Catalysed by cytosolic phospholipase A2: 126828642; calcium-independent phospholipase A2: 126810577; HRAS-like suppressor 3: 126811042.
* 1-Acyl-sn-glycero-3-phosphocholine => Phosphatidylcholine. Acyl-CoA + 1-Acyl-sn-glycero-3-phosphocholine <=> CoA + Phosphatidylcholine (R01318, EC 2.3.1.23). Catalysed by lysophosphatidylcholine acyltransferase / lyso-PAF acetyltransferase: 126815904; lysophospholipid acyltransferase 5: 126827912.
* Phosphatidylcholine => 2-Acyl-sn-glycero-3-phosphocholine. Phosphatidylcholine + H2O <=> 2-Acyl-sn-glycero-3-phosphocholine + Fatty acid (R01316, EC 3.1.1.32). Catalysed by HRAS-like suppressor 3: 126811042.
* 1-Acyl-sn-glycero-3-phosphocholine => sn-Glycero-3-phosphocholine. 1-Acyl-sn-glycero-3-phosphocholine + H2O <=> sn-Glycero-3-phosphocholine + Fatty acid (R02746, EC 3.1.1.5). Catalysed by lysophospholipase I: 126819655; lysophospholipid hydrolase: 126808467.
* sn-Glycero-3-phosphocholine => sn-Glycerol 3-phosphate + Choline. sn-Glycero-3-phosphocholine + H2O <=> Choline + sn-Glycerol 3-phosphate (R01030, EC 3.1.4.2). Catalysed by glycerophosphocholine phosphodiesterase GPCPD1: 126812825.
* Glycerone phosphate => Acylglycerone phosphate. Acyl-CoA + Glycerone phosphate <=> CoA + Acylglycerone phosphate (R01013, EC 2.3.1.42). Catalysed by glyceronephosphate O-acyltransferase: 126821098.
* 1-Acyl-sn-glycerol 3-phosphate => Phosphatidate. Phosphatidate + CoA <=> 1-Acyl-sn-glycerol 3-phosphate + Acyl-CoA (R02241, EC 2.3.1.51). Catalysed by lysophosphatidate acyltransferase: 126822727; lysocardiolipin and lysophospholipid acyltransferase: 126822049; lysophospholipid acyltransferase 1/2: 126814867; lysophosphatidiate acyltransferase: 126819603.
* sn-Glycerol 3-phosphate <=> Glycerone phosphate. sn-Glycerol 3-phosphate + FAD <=> Glycerone phosphate + FADH2 (R00848, EC 1.1.5.3). Catalysed by glycerol-3-phosphate dehydrogenase: 126831856.
* sn-Glycerol 3-phosphate => 1-Acyl-sn-glycerol 3-phosphate. sn-Glycerol 3-phosphate + Acyl-CoA <=> 1-Acyl-sn-glycerol 3-phosphate + CoA (R00851, EC 2.3.1.15). Catalysed by glycerol-3-phosphate O-acyltransferase 1/2: 126818910; glycerol-3-phosphate O-acyltransferase 3/4: 126816185.
* CDP-glycerol => sn-Glycerol 3-phosphate. CDP-glycerol + H2O <=> CMP + sn-Glycerol 3-phosphate (R00855, EC 3.6.1.16). Catalysed by manganese-dependent ADP-ribose/CDP-alcohol diphosphatase: 126811765.
* Phosphatidylcholine => Phosphatidylserine. Phosphatidylcholine + L-Serine <=> Phosphatidylserine + Choline (R07377). Catalysed by phosphatidylserine synthase 1: 126822483.
* Phosphatidylserine => 2-Acyl-sn-glycero-3-phosphoserine. Phosphatidylserine + H2O <=> 2-Acyl-sn-glycero-3-phosphoserine + Fatty acid (R04034, EC 3.1.1.32). Catalysed by HRAS-like suppressor 3: 126811042.
* 2-Acyl-sn-glycero-3-phosphocholine => sn-Glycero-3-phosphocholine. 2-Acyl-sn-glycero-3-phosphocholine + H2O <=> sn-Glycero-3-phosphocholine + Fatty acid (R02747, EC 3.1.1.5). Catalysed by lysophospholipid hydrolase: 126808467.
* Phosphatidylethanolamine => Phosphatidate. Phosphatidylethanolamine + H2O <=> Ethanolamine + Phosphatidate (R02051, EC 3.1.4.4). Catalysed by phospholipase D1/2: 126809697; phospholipase D3/4: 126821120.
* Phosphatidylethanolamine => Ethanolamine phosphate + 1,2-Diacyl-sn-glycerol. Phosphatidylethanolamine + H2O <=> 1,2-Diacyl-sn-glycerol + Ethanolamine phosphate (R02052, EC 3.1.4.62). Catalysed by ceramide phosphoethanolamine synthase / phosphatidylethanolamine phospholipase C: 126812339.
* Ethanolamine phosphate => N-Methylethanolamine phosphate. S-Adenosyl-L-methionine + Ethanolamine phosphate <=> S-Adenosyl-L-homocysteine + N-Methylethanolamine phosphate (R02037, EC 2.1.1.103). Catalysed by phosphoethanolamine N-methyltransferase: 126815505.
* N-Methylethanolamine phosphate => Phosphodimethylethanolamine. S-Adenosyl-L-methionine + N-Methylethanolamine phosphate <=> S-Adenosyl-L-homocysteine + Phosphodimethylethanolamine (R06868, EC 2.1.1.103). Catalysed by phosphoethanolamine N-methyltransferase: 126815505.
* Phosphodimethylethanolamine => Choline phosphate. S-Adenosyl-L-methionine + Phosphodimethylethanolamine <=> S-Adenosyl-L-homocysteine + Choline phosphate (R06869, EC 2.1.1.103). Catalysed by phosphoethanolamine N-methyltransferase: 126815505.
* Phosphatidylethanolamine => 1-Acyl-sn-glycero-3-phosphoethanolamine. Phosphatidylethanolamine + H2O <=> 1-Acyl-sn-glycero-3-phosphoethanolamine + Fatty acid (R02053, EC 3.1.1.4). Catalysed by cytosolic phospholipase A2: 126828642; calcium-independent phospholipase A2: 126810577; HRAS-like suppressor 3: 126811042.
* 1-Acyl-sn-glycero-3-phosphoethanolamine => sn-Glycero-3-phosphoethanolamine. 1-Acyl-sn-glycero-3-phosphoethanolamine + H2O <=> Fatty acid + sn-Glycero-3-phosphoethanolamine (R03416, EC 3.1.1.5). Catalysed by lysophospholipase I: 126819655; lysophospholipid hydrolase: 126808467.
* sn-Glycero-3-phosphoethanolamine => Ethanolamine + sn-Glycerol 3-phosphate. sn-Glycero-3-phosphoethanolamine + H2O <=> Ethanolamine + sn-Glycerol 3-phosphate (R01470, EC 3.1.4.2). Catalysed by glycerophosphocholine phosphodiesterase GPCPD1: 126812825.
* 1-Acyl-sn-glycero-3-phosphoethanolamine => Phosphatidylethanolamine. Phosphatidylethanolamine + CoA <=> 1-Acyl-sn-glycero-3-phosphoethanolamine + Acyl-CoA (R04480, EC 2.3.1.23). Catalysed by lysophospholipid acyltransferase 5: 126827912; lysophospholipid acyltransferase 1/2: 126814867.
* Phosphatidylethanolamine => 2-Acyl-sn-glycero-3-phosphoethanolamine. Phosphatidylethanolamine + H2O <=> 2-Acyl-sn-glycero-3-phosphoethanolamine + Fatty acid (R02054, EC 3.1.1.32). Catalysed by HRAS-like suppressor 3: 126811042.
* 2-Acyl-sn-glycero-3-phosphoethanolamine => sn-Glycero-3-phosphoethanolamine. 2-Acyl-sn-glycero-3-phosphoethanolamine + H2O <=> Fatty acid + sn-Glycero-3-phosphoethanolamine (R03417, EC 3.1.1.5). Catalysed by lysophospholipid hydrolase: 126808467.
* Phosphatidylethanolamine => Phosphatidylserine. Phosphatidylethanolamine + L-Serine <=> Phosphatidylserine + Ethanolamine (R07376, EC 2.7.8.29). Catalysed by phosphatidylserine synthase 2: 126825754.
* CDP-diacylglycerol => Phosphatidylglycerophosphate. CDP-diacylglycerol + sn-Glycerol 3-phosphate <=> CMP + Phosphatidylglycerophosphate (R01801, EC 2.7.8.5). Catalysed by CDP-diacylglycerol---glycerol-3-phosphate 3-phosphatidyltransferase: 126810429.
* CDP-diacylglycerol + Phosphatidylglycerol => Cardiolipin. Phosphatidylglycerol + CDP-diacylglycerol <=> Cardiolipin + CMP (R02030, EC 2.7.8.41). Catalysed by cardiolipin synthase (CMP-forming): 126821680.
* Monolysocardiolipin => Cardiolipin. Acyl-CoA + Monolysocardiolipin <=> CoA + Cardiolipin (R09037, EC 2.3.1.-). Catalysed by monolysocardiolipin acyltransferase: 126827204; lysocardiolipin and lysophospholipid acyltransferase: 126822049.
* CDP-diacylglycerol => 1-Phosphatidyl-D-myo-inositol. CDP-diacylglycerol + myo-Inositol <=> CMP + 1-Phosphatidyl-D-myo-inositol (R01802, EC 2.7.8.11). Catalysed by CDP-diacylglycerol--inositol 3-phosphatidyltransferase: 126825167.
* 1-Acylglycerophosphoinositol => 1-Phosphatidyl-D-myo-inositol. Acyl-CoA + 1-Acylglycerophosphoinositol <=> CoA + 1-Phosphatidyl-D-myo-inositol (R09034, EC 2.3.1.-). Catalysed by lysocardiolipin and lysophospholipid acyltransferase: 126822049; lysophospholipid acyltransferase 7: 126810011.
* 1-Acyl-sn-glycero-3-phosphoserine => Phosphatidylserine. Acyl-CoA + 1-Acyl-sn-glycero-3-phosphoserine <=> CoA + Phosphatidylserine (R09035, EC 2.3.1.-). Catalysed by lysophospholipid acyltransferase 5: 126827912; lysophospholipid acyltransferase 1/2: 126814867.
* 1-Acyl-sn-glycero-3-phosphoglycerol => Phosphatidylglycerol. Acyl-CoA + 1-Acyl-sn-glycero-3-phosphoglycerol <=> CoA + Phosphatidylglycerol (R09036, EC 2.3.1.-). Catalysed by lysophosphatidylcholine acyltransferase / lyso-PAF acetyltransferase: 126815904; lysocardiolipin and lysophospholipid acyltransferase: 126822049; lysophosphatidylglycerol acyltransferase 1: 126820338.

Modules complete in this genome
* Phosphatidylcholine (PC) biosynthesis, choline => PC (M00090)
* Phosphatidylcholine (PC) biosynthesis, PE => PC (M00091)
* Phosphatidylethanolamine (PE) biosynthesis, ethanolamine => PE (M00092)
